Organism: Arabis alpina
Source: PlantRegMap
Method: promoter scan with the factor's binding motif, no further support

Genes with the motif in their promoter (126):
AALP_AA7G053700, AALP_AA5G164500, AALP_AAs68826U000100, AALP_AA2G121200, AALP_AAs40498U000200, AALP_AA7G267800, AALP_AA1G199500, AALP_AA1G215900, AALP_AA6G271700, AALP_AAs72716U000100, AALP_AA3G061600, AALP_AAs59349U000100, AALP_AA5G129800, AALP_AA1G152000, AALP_AA1G344500, AALP_AA8G142700, AALP_AA5G040100, AALP_AA3G254600, AALP_AA1G277800, AALP_AA7G100100, AALP_AA3G077700, AALP_AA3G118400, AALP_AA6G012900, AALP_AA8G490400, AALP_AA2G009900,
AALP_AA7G261100, AALP_AA1G199100, AALP_AA7G202200, AALP_AA6G087900, AALP_AA4G107000, AALP_AA2G252400, AALP_AA6G351900, AALP_AA8G311200, AALP_AA3G179800, AALP_AA5G050200, AALP_AA4G203900, AALP_AA6G183600, AALP_AA6G179800, AALP_AA1G003900, AALP_AA4G154500, AALP_AA5G182600, AALP_AA6G024000, AALP_AA8G462100, AALP_AA8G486900, AALP_AA6G096700, AALP_AA2G244200, AALP_AAs62920U000400, AALP_AAs70827U000100, AALP_AA5G293000, AALP_AA1G084400,
AALP_AA1G061000, AALP_AAs63383U000100, AALP_AA3G189400, AALP_AA3G043100, AALP_AA8G183600, AALP_AA6G152000, AALP_AA2G121600, AALP_AA8G479100, AALP_AA7G014900, AALP_AA8G402900, AALP_AA5G070300, AALP_AA3G354200, AALP_AA1G194400, AALP_AA5G070700, AALP_AAs69847U000200, AALP_AA4G051300, AALP_AA4G240300, AALP_AA5G270200, AALP_AA2G179300, AALP_AAs43812U000200, AALP_AA7G122000, AALP_AA1G003800, AALP_AA2G099100, AALP_AA8G292500, AALP_AA7G080000,
AALP_AA6G142600, AALP_AA8G358100, AALP_AA5G203700, AALP_AA6G334800, AALP_AA8G334400, AALP_AA2G192200, AALP_AAs60498U000100, AALP_AA8G488700, AALP_AA7G074200, AALP_AA4G182700, AALP_AA7G199900, AALP_AA7G242700, AALP_AAs48252U001300, AALP_AA3G008400, AALP_AA3G052400, AALP_AA2G056700, AALP_AA3G045100, AALP_AA7G056800, AALP_AA1G078400, AALP_AA2G078500, AALP_AA8G507700, AALP_AA7G195600, AALP_AA7G100200, AALP_AA2G095100, AALP_AA7G056600,
AALP_AA1G308700, AALP_AA2G052300, AALP_AA8G139800, AALP_AA7G064100, AALP_AA2G074500, AALP_AA8G323700, AALP_AA7G099500, AALP_AA6G108900, AALP_AAs40312U000100, AALP_AA8G403900, AALP_AAs43109U000100, AALP_AA3G310900, AALP_AA5G144000, AALP_AA8G037300, AALP_AA7G154100, AALP_AA7G125100, AALP_AA8G097500, AALP_AA4G234500, AALP_AA3G333000, AALP_AA1G169600, AALP_AA3G043000, AALP_AA6G162200, AALP_AA2G111900, AALP_AA6G219800, AALP_AAs73675U000100,
AALP_AA4G002600

Regulon: AALP_AA5G187300 targets
